Peptidoglycan recycling in Thiobacillus denitrificans ATCC 25259

Class: Cell wall biogenesis. Proteins placed by automatic annotation (unreviewed entries).

Member: UDP-N-acetylmuramate L-alanyl-gamma-D-glutamyl-meso-2,6-diaminoheptanedioate ligase (EC 6.3.2.45). Genes: mpl (Tbd_2572, Q3SFT1)
  UDP-N-acetyl-alpha-D-muramate + L-alanyl-gamma-D-glutamyl-meso-2,6-diaminopimelate + ATP = UDP-N-acetyl-alpha-D-muramoyl-L-alanyl-gamma-D-glutamyl-meso-2,6-diaminopimelate + ADP + phosphate + H(+) [RHEA:29563]
